A KEGG organism pathway
Organism: Aliarcobacter cryaerophilus (Prokaryotes > Bacteria > Campylobacterota > Aliarcobacter)
Projected from a reference pathway through KEGG orthologs, so not all of it need apply to this organism.

Reaction sequence 1 (genes listed for only part of it)
1) Oxaloacetate + Propanoyl-CoA <=> 2-Methylcitrate. 2-Methylcitrate + CoA <=> Propanoyl-CoA + Oxaloacetate + H2O (R00931, EC 2.3.3.5). Catalysed by 2-methylcitrate synthase: prpC (ACRYA_1835).
2) 2-Methylcitrate => 2-Methyl-trans-aconitate. 2-Methylcitrate <=> 2-Methyl-trans-aconitate + H2O (R11263, EC 4.2.1.117). Catalysed by 2-methylcitrate dehydratase (2-methyl-trans-aconitate forming): acnD (ACRYA_1834).
3) 2-Methyl-trans-aconitate <=> (Z)-But-2-ene-1,2,3-tricarboxylate (R11264, EC 5.3.3.-). Catalysed by 2-methylaconitate isomerase: prpF (ACRYA_1833).
4) (Z)-But-2-ene-1,2,3-tricarboxylate <=> (2S,3R)-3-Hydroxybutane-1,2,3-tricarboxylate. (2S,3R)-3-Hydroxybutane-1,2,3-tricarboxylate <=> (Z)-But-2-ene-1,2,3-tricarboxylate + H2O (R04425, EC 4.2.1.99). Catalysed by aconitate hydratase 2 / 2-methylisocitrate dehydratase: acnB (ACRYA_1110).
5) (2S,3R)-3-Hydroxybutane-1,2,3-tricarboxylate <=> Succinate. (2S,3R)-3-Hydroxybutane-1,2,3-tricarboxylate <=> Pyruvate + Succinate (R00409, EC 4.1.3.30). Catalysed by methylisocitrate lyase: prpB (ACRYA_1836).
6) Succinate => Fumarate. Reaction R02164. No gene is listed for this step.
7) Fumarate => (S)-Malate. (S)-Malate <=> Fumarate + H2O (R01082, EC 4.2.1.2). Catalysed by fumarate hydratase, class I: fumA (ACRYA_0275).
8) (S)-Malate => Oxaloacetate. (S)-Malate + NAD+ <=> Oxaloacetate + NADH + H+ (R00342, EC 1.1.1.37). Catalysed by malate dehydrogenase: mdh (ACRYA_1029). Alternatively: (S)-Malate + Quinone <=> Oxaloacetate + Hydroquinone (R00361, EC 1.1.5.4). Catalysed by malate dehydrogenase (quinone): mqo (ACRYA_1467).

Further reactions
Propanoyl-CoA <=> Propionyladenylate. Propionyladenylate + CoA <=> AMP + Propanoyl-CoA (R00926, EC 6.2.1.1). Catalysed by acetyl-CoA synthetase: ACRYA_0278.
Propionyladenylate <=> Propanoate. ATP + Propanoate <=> Diphosphate + Propionyladenylate (R01354, EC 6.2.1.1). Catalysed by acetyl-CoA synthetase: ACRYA_0278.
Propanoyl phosphate <=> Propanoyl-CoA. Propanoyl-CoA + Orthophosphate <=> Propanoyl phosphate + CoA (R00921, EC 2.3.1.8). Catalysed by phosphate acetyltransferase: pta (ACRYA_1491).
Enzyme N6-(dihydrolipoyl)lysine => Enzyme N6-(lipoyl)lysine. Enzyme N6-(dihydrolipoyl)lysine + NAD+ <=> Enzyme N6-(lipoyl)lysine + NADH + H+ (R07618, EC 1.8.1.4). Catalysed by dihydrolipoyl dehydrogenase: lpdA (ACRYA_0724).
Propanoate <=> Propanoyl phosphate. ATP + Propanoate <=> ADP + Propanoyl phosphate (R01353, EC 2.7.2.1). Catalysed by acetate kinase: ackA1 (ACRYA_1490), ackA2 (ACRYA_1492).
Propenoyl-CoA => Propanoyl-CoA. Propanoyl-CoA + NADP+ <=> Propenoyl-CoA + NADPH + H+ (R00919, EC 1.3.1.-). Catalysed by acrylyl-CoA reductase (NADPH): ACRYA_1976.
Acetyl-CoA => Malonyl-CoA. ATP + Acetyl-CoA + HCO3- <=> ADP + Orthophosphate + Malonyl-CoA (R00742, EC 6.4.1.2). Catalysed by acetyl-CoA carboxylase, biotin carboxylase subunit: accC (ACRYA_1982); acetyl-CoA carboxylase carboxyl transferase subunit alpha: accA (ACRYA_0230); acetyl-CoA carboxylase carboxyl transferase subunit beta: accD (ACRYA_1521); acetyl-CoA carboxylase biotin carboxyl carrier protein: accB (ACRYA_1981).

Name of this pathway: Propanoate metabolism - Aliarcobacter cryaerophilus
KEGG pathway acre00640
Class: Metabolism > Carbohydrate metabolism
